Transport, extracellular in Erwinia billingiae Eb661
Subsystem of EMBL GEMs Erwinia billingiae Eb661, a genome-scale metabolic model of Erwinia billingiae Eb661. It holds 50 reactions and 41 genes.
The model file names no subsystems; reactions are grouped by the subsystem or pathway that their identifiers have in BiGG, VMH, KEGG or MetaCyc, so a group may be only a fragment of its pathway.

- Acetaldehyde [extracellular space] <-> Acetaldehyde [cytosol]. Acetaldehyde reversible transport, spontaneous (no gene).
- Phosphoenolpyruvate [cytosol] + N-Acetyl-D-mannosamine [extracellular space] -> N-Acetyl-D-mannosamine 6-phosphate [cytosol] + Pyruvate [cytosol]. N-acetyl-D-mannosamine transport via PTS, encoded by manX and EBC_RS14055 and EBC_RS14060 and ptsH and ptsI.
- H+ [extracellular space] + Pyruvate [extracellular space] <-> H+ [cytosol] + Pyruvate [cytosol]. Pyruvate transport in via proton symport, encoded by EBC_RS04425.
- Adenine [extracellular space] + H+ [extracellular space] -> Adenine [cytosol] + H+ [cytosol]. Adenine transport in via proton symport, encoded by EBC_RS01565.
- 2-Oxoglutarate [extracellular space] + H+ [extracellular space] <-> 2-Oxoglutarate [cytosol] + H+ [cytosol]. 2 oxoglutarate reversible transport via symport, encoded by EBC_RS18975.
- L-Alanine [extracellular space] + H+ [extracellular space] <-> L-Alanine [cytosol] + H+ [cytosol]. L alanine reversible transport via proton symport, encoded by cycA.
- L-Arginine [extracellular space] + H+ [extracellular space] -> L-Arginine [cytosol] + H+ [cytosol]. L arganine reversible transport via proton symport, encoded by EBC_RS21180.
- L-Aspartate [extracellular space] + 2 H+ [extracellular space] -> L-Aspartate [cytosol] + 2 H+ [cytosol]. Aspartate transport via proton symport (2 H), encoded by EBC_RS23595.
- Benzoate [extracellular space] <-> Benzoate [cytosol]. Benzoate transport (diffusion), spontaneous (no gene).
- Choline [extracellular space] + H+ [extracellular space] <-> Choline [cytosol] + H+ [cytosol]. Choline transport via proton symport, encoded by EBC_RS11710.
- CO2 [extracellular space] <-> CO2 [cytosol]. CO2 transporter via diffusion, spontaneous (no gene).
- Deoxyadenosine [extracellular space] + H+ [extracellular space] -> Deoxyadenosine [cytosol] + H+ [cytosol]. Deoxyadenosine transport in via proton symport, encoded by EBC_RS14795 or EBC_RS17960.
- Deoxycytidine [extracellular space] + H+ [extracellular space] -> Deoxycytidine [cytosol] + H+ [cytosol]. Deoxycytidine transport in via proton symport, encoded by EBC_RS17960.
- Deoxyuridine [extracellular space] + H+ [extracellular space] -> Deoxyuridine [cytosol] + H+ [cytosol]. Deoxyuridine transport in via proton symport, encoded by EBC_RS17960.
- Formate [extracellular space] <-> Formate [cytosol]. Formate transport via diffusion, encoded by focA.
- Phosphoenolpyruvate [cytosol] + D-Fructose [extracellular space] -> D-Fructose 6-phosphate [cytosol] + Pyruvate [cytosol]. Fructose transport via PEP:Pyr PTS (f6p generating), encoded by manX and EBC_RS14055 and EBC_RS14060 and ptsH and ptsI.
- L-Fucose [extracellular space] + H+ [extracellular space] <-> L-Fucose [cytosol] + H+ [cytosol]. L-fucose transport via proton symport, encoded by fucP.
- Fumarate [extracellular space] + 2 H+ [extracellular space] -> Fumarate [cytosol] + 2 H+ [cytosol]. Fumarate transport via proton symport (2 H), encoded by EBC_RS23595.
- D-Glucose [extracellular space] + H+ [extracellular space] -> D-Glucose [cytosol] + H+ [cytosol]. D-glucose transport in via proton symport, encoded by EBC_RS20045.
- D-Glyceraldehyde [extracellular space] <-> D-Glyceraldehyde [cytosol]. Glyceraldehyde facilitated diffusion, encoded by EBC_RS02140.
- Glycerol [cytosol] <-> Glycerol [extracellular space]. Glycerol transport via channel, encoded by EBC_RS02140.
- Glycine [extracellular space] + H+ [extracellular space] <-> Glycine [cytosol] + H+ [cytosol]. Glycine reversible transport via proton symport, encoded by cycA.
- Guanosine [extracellular space] + H+ [extracellular space] -> Guanosine [cytosol] + H+ [cytosol]. Guanosine transport in via proton symport, encoded by EBC_RS14795.
- Guanine [extracellular space] + H+ [extracellular space] -> Guanine [cytosol] + H+ [cytosol]. Guanine reversible transport via proton symport, encoded by EBC_RS01565.
- H2O [extracellular space] <-> H2O [cytosol]. H2O transport via diffusion, encoded by aqpZ (can also be spontaneous).
- Hydrogen sulfide [extracellular space] <-> Hydrogen sulfide [cytosol]. H2St, spontaneous (no gene).
- H+ [extracellular space] + L-Idonate [extracellular space] <-> H+ [cytosol] + L-Idonate [cytosol]. L-idonate transport via proton symport, reversible (EC 3.6.3), encoded by EBC_RS04210.
- H+ [extracellular space] + Potassium [extracellular space] -> H+ [cytosol] + Potassium [cytosol]. Potassium reversible transport  via proton symport, encoded by trkH or EBC_RS20885.
- H+ [extracellular space] + Lactose [extracellular space] <-> H+ [cytosol] + Lactose [cytosol]. Lactose transport via proton symport, no gene assigned.
- H+ [extracellular space] + L-Lactate [extracellular space] <-> H+ [cytosol] + L-Lactate [cytosol]. L lactate reversible transport via proton symport, encoded by EBC_RS04425.
- H+ [extracellular space] + L-Lysine [extracellular space] -> H+ [cytosol] + L-Lysine [cytosol]. L lysine reversible transport via proton symport, encoded by EBC_RS16705.
- 2 H+ [extracellular space] + L-Malate [extracellular space] -> 2 H+ [cytosol] + L-Malate [cytosol]. Malate transport via proton symport (2 H), encoded by EBC_RS23595.
- ATP [cytosol] + H2O [cytosol] + Maltopentaose [extracellular space] -> ADP [cytosol] + H+ [cytosol] + Maltopentaose [cytosol] + Phosphate [cytosol]. Maltopentaose transport via ABC system, encoded by WP_013204467.1 and malK and malE and malF and malG.
- ATP [cytosol] + H2O [cytosol] + Maltotetraose [extracellular space] -> ADP [cytosol] + H+ [cytosol] + Maltotetraose [cytosol] + Phosphate [cytosol]. Maltotetraose transport via ABC system (EC 3.6.3), encoded by WP_013204467.1 and malK and malE and malF and malG.
- Sodium [cytosol] + H+ [extracellular space] -> H+ [cytosol] + Sodium [extracellular space]. Sodium proton antiporter  HNA is 11, encoded by EBC_RS03315 or chaA or EBC_RS13895 or EBC_RS14775.
- Ammonium [extracellular space] <-> Ammonium [cytosol]. Ammonia reversible transport, encoded by WP_041692221.1 (can also be spontaneous).
- NMN [extracellular space] -> NMN [cytosol]. NMN permease, encoded by pnuC.
- O2 [extracellular space] <-> O2 [cytosol]. O2 transport  diffusion, spontaneous (no gene).
- H+ [extracellular space] + Phosphate [extracellular space] <-> H+ [cytosol] + Phosphate [cytosol]. Phosphate reversible transport via symport, encoded by WP_041692151.1.
- Sodium [extracellular space] + (R)-Pantothenate [extracellular space] <-> Sodium [cytosol] + (R)-Pantothenate [cytosol]. Pantothenate sodium symporter, encoded by panF.
- H+ [extracellular space] + L-Proline [extracellular space] <-> H+ [cytosol] + L-Proline [cytosol]. L proline reversible transport via proton symport, encoded by proP.
- Sodium [extracellular space] + L-Proline [extracellular space] -> Sodium [cytosol] + L-Proline [cytosol]. Na+/Proline-L symporter, encoded by putP.
- Sodium [extracellular space] + L-Serine [extracellular space] -> Sodium [cytosol] + L-Serine [cytosol]. L-serine via sodium symport, encoded by sstT.
- 2 Sodium [extracellular space] + Sulfate [extracellular space] -> 2 Sodium [cytosol] + Sulfate [cytosol]. SO4t4 2, encoded by EBC_RS17125.
- Spermidine [cytosol] + H+ [extracellular space] -> H+ [cytosol] + Spermidine [extracellular space]. Spermidine transport out via proton antiport, encoded by EBC_RS06675.
- 2 H+ [extracellular space] + Succinate [extracellular space] -> 2 H+ [cytosol] + Succinate [cytosol]. Succinate transport via proton symport (2 H), encoded by EBC_RS23595.
- Sodium [extracellular space] + L-Threonine [extracellular space] -> Sodium [cytosol] + L-Threonine [cytosol]. L-threonine  via sodium symport, encoded by sstT.
- Urea [extracellular space] <-> Urea [cytosol]. Urea transport via facilitate diffusion, encoded by EBC_RS02140.
- H+ [extracellular space] + Uridine [extracellular space] -> H+ [cytosol] + Uridine [cytosol]. Uridine transport in via proton symport, encoded by EBC_RS17960.
- H+ [extracellular space] + Xanthosine [extracellular space] <-> H+ [cytosol] + Xanthosine [cytosol]. Xanthosine transport in via proton symport, encoded by EBC_RS14795.